GMP biosynthesis in Marine Group I thaumarchaeote SCGC AAA799-E16

Class: Purine metabolism. Proteins placed by automatic annotation (unreviewed entries).

Sub-pathway: GMP from XMP (L-Gln route)
Step 1 of 1: GMP synthase (glutamine-hydrolyzing) (EC 6.3.5.2). Genes: guaA (AAA799E16_01058, A0A081S5K9)
  XMP + L-glutamine + ATP + H2O = GMP + L-glutamate + AMP + diphosphate + 2 H(+) [RHEA:11680]
